# Aminoacyl-tRNA biosynthesis - Methylophilus sp. TWE2
KEGG pathway meu00970
Organism: Methylophilus sp. TWE2 (Prokaryotes > Bacteria > Betaproteobacteria > Methylophilus)
Projected from a reference pathway through KEGG orthologs, so not all of it need apply to this organism.
Class: Genetic Information Processing > Translation

## Reactions
  L-Tyrosine => L-Tyrosyl-tRNA(Tyr). ATP + L-Tyrosine + tRNA(Tyr) <=> AMP + Diphosphate + L-Tyrosyl-tRNA(Tyr) (R02918, EC 6.1.1.1). Catalysed by tyrosyl-tRNA synthetase: ACJ67_13320.
  L-Alanine => L-Alanyl-tRNA. ATP + L-Alanine + tRNA(Ala) <=> AMP + Diphosphate + L-Alanyl-tRNA (R03038, EC 6.1.1.7). Catalysed by alanyl-tRNA synthetase: ACJ67_04950.
  L-Arginine => L-Arginyl-tRNA(Arg). ATP + L-Arginine + tRNA(Arg) <=> AMP + Diphosphate + L-Arginyl-tRNA(Arg) (R03646, EC 6.1.1.19). Catalysed by arginyl-tRNA synthetase: argS (ACJ67_14320).
  L-Asparaginyl-tRNA(Asn) => L-Aspartyl-tRNA(Asn). L-Asparaginyl-tRNA(Asn) + L-Glutamate + Orthophosphate + ADP <=> L-Aspartyl-tRNA(Asn) + L-Glutamine + ATP + H2O (R04212, EC 6.3.5.6). Catalysed by aspartyl-tRNA(Asn)/glutamyl-tRNA(Gln) amidotransferase subunit A: ACJ67_00590; aspartyl-tRNA(Asn)/glutamyl-tRNA(Gln) amidotransferase subunit B: gatB (ACJ67_00595); aspartyl-tRNA(Asn)/glutamyl-tRNA(Gln) amidotransferase subunit C: ACJ67_00585.
  L-Cysteine => L-Cysteinyl-tRNA(Cys). ATP + L-Cysteine + tRNA(Cys) <=> AMP + Diphosphate + L-Cysteinyl-tRNA(Cys) (R03650, EC 6.1.1.16). Catalysed by cysteinyl-tRNA synthetase: ACJ67_11990.
  L-Glutamine => Glutaminyl-tRNA. ATP + L-Glutamine + tRNA(Gln) <=> AMP + Diphosphate + Glutaminyl-tRNA (R03652, EC 6.1.1.18). Catalysed by glutaminyl-tRNA synthetase: ACJ67_09805.
  Glutaminyl-tRNA => L-Glutamyl-tRNA(Gln). Glutaminyl-tRNA + L-Glutamate + Orthophosphate + ADP <=> L-Glutamyl-tRNA(Gln) + L-Glutamine + ATP + H2O (R03905, EC 6.3.5.7). Catalysed by aspartyl-tRNA(Asn)/glutamyl-tRNA(Gln) amidotransferase subunit A: ACJ67_00590; aspartyl-tRNA(Asn)/glutamyl-tRNA(Gln) amidotransferase subunit B: gatB; aspartyl-tRNA(Asn)/glutamyl-tRNA(Gln) amidotransferase subunit C: ACJ67_00585.
  Glycine => Glycyl-tRNA(Gly). ATP + Glycine + tRNA(Gly) <=> AMP + Diphosphate + Glycyl-tRNA(Gly) (R03654, EC 6.1.1.14). Catalysed by glycyl-tRNA synthetase alpha chain: ACJ67_11890; glycyl-tRNA synthetase beta chain: ACJ67_11885.
  L-Histidine => L-Histidyl-tRNA(His). ATP + L-Histidine + tRNA(His) <=> AMP + Diphosphate + L-Histidyl-tRNA(His) (R03655, EC 6.1.1.21). Catalysed by histidyl-tRNA synthetase: ACJ67_06785.
  L-Isoleucine => L-Isoleucyl-tRNA(Ile). ATP + L-Isoleucine + tRNA(Ile) <=> AMP + Diphosphate + L-Isoleucyl-tRNA(Ile) (R03656, EC 6.1.1.5). Catalysed by isoleucyl-tRNA synthetase: ACJ67_03525.
  L-Leucine => L-Leucyl-tRNA. ATP + L-Leucine + tRNA(Leu) <=> AMP + Diphosphate + L-Leucyl-tRNA (R03657, EC 6.1.1.4). Catalysed by leucyl-tRNA synthetase: leuS (ACJ67_10135).
  L-Lysine => L-Lysyl-tRNA. ATP + L-Lysine + tRNA(Lys) <=> AMP + Diphosphate + L-Lysyl-tRNA (R03658, EC 6.1.1.6). Catalysed by lysyl-tRNA synthetase, class II: ACJ67_09515.
  L-Methionine => L-Methionyl-tRNA. ATP + L-Methionine + tRNA(Met) <=> AMP + Diphosphate + L-Methionyl-tRNA (R03659, EC 6.1.1.10). Catalysed by methionyl-tRNA synthetase: ACJ67_06235.
  L-Methionyl-tRNA + 10-Formyltetrahydrofolate <=> Tetrahydrofolate + N-Formylmethionyl-tRNA (R03940, EC 2.1.2.9). Catalysed by methionyl-tRNA formyltransferase: ACJ67_01805.
  L-Phenylalanine => L-Phenylalanyl-tRNA(Phe). ATP + L-Phenylalanine + tRNA(Phe) <=> AMP + Diphosphate + L-Phenylalanyl-tRNA(Phe) (R03660, EC 6.1.1.20). Catalysed by phenylalanyl-tRNA synthetase alpha chain: ACJ67_05135; phenylalanyl-tRNA synthetase beta chain: ACJ67_05140.
  L-Proline => L-Prolyl-tRNA(Pro). ATP + L-Proline + tRNA(Pro) <=> AMP + Diphosphate + L-Prolyl-tRNA(Pro) (R03661, EC 6.1.1.15). Catalysed by prolyl-tRNA synthetase: ACJ67_11760.
  L-Serine => L-Seryl-tRNA(Ser). ATP + L-Serine + tRNA(Ser) <=> AMP + Diphosphate + L-Seryl-tRNA(Ser) (R03662, EC 6.1.1.11). Catalysed by seryl-tRNA synthetase: ACJ67_09685.
  L-Threonine => L-Threonyl-tRNA(Thr). ATP + L-Threonine + tRNA(Thr) <=> AMP + Diphosphate + L-Threonyl-tRNA(Thr) (R03663, EC 6.1.1.3). Catalysed by threonyl-tRNA synthetase: ACJ67_05115.
  L-Tryptophan => L-Tryptophanyl-tRNA(Trp). ATP + L-Tryptophan + tRNA(Trp) <=> AMP + Diphosphate + L-Tryptophanyl-tRNA(Trp) (R03664, EC 6.1.1.2). Catalysed by tryptophanyl-tRNA synthetase: ACJ67_06540.
  L-Valine => L-Valyl-tRNA(Val). ATP + L-Valine + tRNA(Val) <=> AMP + Diphosphate + L-Valyl-tRNA(Val) (R03665, EC 6.1.1.9). Catalysed by valyl-tRNA synthetase: ACJ67_01040.
  L-Aspartate => L-Aspartyl-tRNA(Asp). tRNA(Asp) + L-Aspartate + ATP <=> L-Aspartyl-tRNA(Asp) + Diphosphate + AMP (R05577, EC 6.1.1.12). Catalysed by aspartyl-tRNA synthetase: ACJ67_13125.
  L-Glutamate => L-Glutamyl-tRNA(Glu). tRNA(Glu) + L-Glutamate + ATP <=> L-Glutamyl-tRNA(Glu) + Diphosphate + AMP (R05578, EC 6.1.1.17). Catalysed by glutamyl-tRNA synthetase: ACJ67_07050.
  L-Serine => L-Seryl-tRNA(Sec). ATP + L-Serine + tRNA(Sec) <=> AMP + Diphosphate + L-Seryl-tRNA(Sec) (R08218, EC 6.1.1.11). Catalysed by seryl-tRNA synthetase: ACJ67_09685.

## Other genes on the map
  ACJ67_07600: tRNA-Ala [K14218]
  ACJ67_11025: tRNA-Ala [K14218]
  ACJ67_13715: tRNA-Ala [K14218]
  ACJ67_00970: tRNA-Arg [K14219]
  ACJ67_04965: tRNA-Arg [K14219]
  ACJ67_05795: tRNA-Arg [K14219]
  ACJ67_11445: tRNA-Arg [K14219]
  ACJ67_06460: tRNA-Asn [K14220]
  ACJ67_07515: tRNA-Asp [K14221]
  ACJ67_09015: tRNA-Cys [K14222]
  ACJ67_04275: tRNA-Gln [K14223]
  ACJ67_07605: tRNA-Glu [K14224]
  ACJ67_02520: tRNA-Gly [K14225]
  ACJ67_09010: tRNA-Gly [K14225]
  ACJ67_09020: tRNA-Gly [K14225]
  ACJ67_14300: tRNA-Gly [K14225]
  ACJ67_00975: tRNA-His [K14226]
  ACJ67_11030: tRNA-Ile [K14227]
  ACJ67_13720: tRNA-Ile [K14227]
  ACJ67_05545: tRNA-Leu [K14228]
  ACJ67_07475: tRNA-Leu [K14228]
  ACJ67_08400: tRNA-Leu [K14228]
  ACJ67_09005: tRNA-Leu [K14228]
  ACJ67_11740: tRNA-Leu [K14228]
  ACJ67_03390: tRNA-Lys [K14229]
  ACJ67_04240: tRNA-Met [K14230]
  ACJ67_11040: tRNA-Met [K14230]
  ACJ67_12895: tRNA-Met [K14230]
  ACJ67_13625: tRNA-Phe [K14231]
  ACJ67_00965: tRNA-Pro [K14232]
  ACJ67_05155: tRNA-Pro [K14232]
  ACJ67_04960: tRNA-Ser [K14233]
  ACJ67_06085: tRNA-Ser [K14233]
  ACJ67_06505: tRNA-Ser [K14233]
  ACJ67_07735: tRNA-Ser [K14233]
  ACJ67_02510: tRNA-Thr [K14234]
  ACJ67_02525: tRNA-Thr [K14234]
  ACJ67_02535: tRNA-Trp [K14235]
  ACJ67_02515: tRNA-Tyr [K14236]
  ACJ67_02790: tRNA-Val [K14237]
  ACJ67_05110: tRNA-Val [K14237]
  ACJ67_07510: tRNA-Val [K14237]
